Organism: Athene cunicularia. Proteins placed by automatic annotation (unreviewed entries).

Sub-pathway: D-ribose 5-phosphate from D-ribulose 5-phosphate (non-oxidative stage)
Step 1 of 1: ribose-5-phosphate isomerase (EC 5.3.1.6). Genes: RPIA (A0A663NAZ1)
  aldehydo-D-ribose 5-phosphate = D-ribulose 5-phosphate [RHEA:14657]

Sub-pathway: D-glyceraldehyde 3-phosphate and beta-D-fructose 6-phosphate from D-ribose 5-phosphate and D-xylulose 5-phosphate (non-oxidative stage)
Step 2 of 3: transaldolase (EC 2.2.1.2). Genes: TALDO1 (A0A663M0T9)
  D-sedoheptulose 7-phosphate + D-glyceraldehyde 3-phosphate = D-erythrose 4-phosphate + beta-D-fructose 6-phosphate [RHEA:17053]

Sub-pathway: D-ribulose 5-phosphate from D-glucose 6-phosphate (oxidative stage)
Step 2 of 3: 6-phosphogluconolactonase (EC 3.1.1.31); glucose-6-phosphate dehydrogenase (NADP(+)) (EC 1.1.1.49); glucose-6-phosphate dehydrogenase [NAD(P)(+)] (EC 1.1.1.363); glucose 1-dehydrogenase [NAD(P)(+)] (EC 1.1.1.47). Genes: H6PD (A0A663LSK7)
  6-phospho-D-glucono-1,5-lactone + H2O = 6-phospho-D-gluconate + H(+) [RHEA:12556]
  D-glucose 6-phosphate + NADP(+) = 6-phospho-D-glucono-1,5-lactone + NADPH + H(+) [RHEA:15841]
  D-glucose 6-phosphate + NAD(+) = 6-phospho-D-glucono-1,5-lactone + NADH + H(+) [RHEA:38215]
  D-galactose 6-phosphate + NADP(+) = 6-phospho-D-galactono-1,5-lactone + NADPH + H(+) [RHEA:62072]
  D-glucose 6-sulfate + NADP(+) = 6-sulfo-D-glucono-1,5-lactone + NADPH + H(+) [RHEA:62080]
  D-glucose + NAD(+) = D-glucono-1,5-lactone + NADH + H(+) [RHEA:14293]
  2-deoxy-D-glucose 6-phosphate + NAD(+) = 2-deoxy-6-phospho-D-glucono-1,5-lactone + NADH + H(+) [RHEA:62064]
  D-galactose 6-phosphate + NAD(+) = 6-phospho-D-galactono-1,5-lactone + NADH + H(+) [RHEA:62076]
  2-deoxy-D-glucose 6-phosphate + NADP(+) = 2-deoxy-6-phospho-D-glucono-1,5-lactone + NADPH + H(+) [RHEA:62068]
  D-glucosamine 6-phosphate + NADP(+) = 2-amino-2-deoxy-6-phospho-D-glucono-1,5-lactone + NADPH + 2 H(+) [RHEA:62088]
  D-glucose + NADP(+) = D-glucono-1,5-lactone + NADPH + H(+) [RHEA:14405]
Step 3 of 3: phosphogluconate dehydrogenase (NADP(+)-dependent, decarboxylating) (EC 1.1.1.44). Genes: PGD (A0A663LN93)
  6-phospho-D-gluconate + NADP(+) = D-ribulose 5-phosphate + CO2 + NADPH [RHEA:10116]

Not placed at a step:
Other members. Genes: RPIA (A0A663NEK2)

Pathway: pentose phosphate pathway (carbohydrate degradation) in Athene cunicularia.
